Lipid IV(A) biosynthesis in Bauldia litoralis

Class: Glycolipid biosynthesis. Proteins placed by automatic annotation (unreviewed entries).

Sub-pathway: lipid IV(A) from (3R)-3-hydroxytetradecanoyl-[acyl-carrier-protein] and UDP-N-acetyl-alpha-D-glucosamine
Step 1 of 6: acyl-[acyl-carrier-protein]--UDP-N-acetylglucosamine O-acyltransferase (EC 2.3.1.129). Genes: lpxA (SAMN02982931_00974, A0A1G6AXN0)
  a (3R)-hydroxyacyl-[ACP] + UDP-N-acetyl-alpha-D-glucosamine = a UDP-3-O-[(3R)-3-hydroxyacyl]-N-acetyl-alpha-D-glucosamine + holo-[ACP] [RHEA:67812]
Step 2 of 6: UDP-3-O-acyl-N-acetylglucosamine deacetylase (EC 3.5.1.108). Genes: lpxC (SAMN02982931_02972, A0A1G6D3K8)
  a UDP-3-O-[(3R)-3-hydroxyacyl]-N-acetyl-alpha-D-glucosamine + H2O = a UDP-3-O-[(3R)-3-hydroxyacyl]-alpha-D-glucosamine + acetate [RHEA:67816]
Step 6 of 6: tetraacyldisaccharide 4'-kinase (EC 2.7.1.130). Genes: lpxK (SAMN02982931_02081, A0A1G6C5F1)
  a lipid A disaccharide + ATP = a lipid IVA + ADP + H(+) [RHEA:67840]
